Glycolysis in Mesorhizobium atlanticum

Class: Carbohydrate degradation. Proteins placed by automatic annotation (unreviewed entries).

Sub-pathway: D-glyceraldehyde 3-phosphate and glycerone phosphate from D-glucose
Step 2 of 4: glucose-6-phosphate isomerase (EC 5.3.1.9). Genes: pgi (DPM35_15360, A0A330GV04)
  alpha-D-glucose 6-phosphate = beta-D-fructose 6-phosphate [RHEA:11816]
Step 3 of 4: diphosphate--fructose-6-phosphate 1-phosphotransferase (EC 2.7.1.90). Genes: pfp (DPM35_16840, A0A330H1P6)
  beta-D-fructose 6-phosphate + diphosphate = beta-D-fructose 1,6-bisphosphate + phosphate + H(+) [RHEA:13613]
Step 4 of 4: fructose-bisphosphate aldolase (EC 4.1.2.13). Genes: DPM35_23575 (A0A330GQZ4), DPM35_11050 (A0A330GSU9), DPM35_04235 (A0A330H153)
  beta-D-fructose 1,6-bisphosphate = D-glyceraldehyde 3-phosphate + dihydroxyacetone phosphate [RHEA:14729]

Sub-pathway: D-glyceraldehyde 3-phosphate from glycerone phosphate
Step 1 of 1: triose-phosphate isomerase (EC 5.3.1.1). Genes: tpiA (DPM35_21615, A0A330GM87)
  D-glyceraldehyde 3-phosphate = dihydroxyacetone phosphate [RHEA:18585]

Sub-pathway: pyruvate from D-glyceraldehyde 3-phosphate
Step 2 of 5: phosphoglycerate kinase (EC 2.7.2.3). Genes: pgk (DPM35_23570, A0A330GLJ0), pgk (DPM35_11045, A0A330GXI8)
  (2R)-3-phosphoglycerate + ATP = (2R)-3-phospho-glyceroyl phosphate + ADP [RHEA:14801]
Step 3 of 5: phosphoglycerate mutase (2,3-diphosphoglycerate-dependent) (EC 5.4.2.11); phosphoglycerate mutase (2,3-diphosphoglycerate-independent) (EC 5.4.2.12). Genes: gpmA (DPM35_19250, A0A330GTZ7)
  (2R)-2-phosphoglycerate = (2R)-3-phosphoglycerate [RHEA:15901]
Step 4 of 5: phosphopyruvate hydratase (EC 4.2.1.11). Genes: eno (DPM35_21035, A0A330GLS3)
  (2R)-2-phosphoglycerate = phosphoenolpyruvate + H2O [RHEA:10164]
Step 5 of 5: pyruvate kinase (EC 2.7.1.40). Genes: pyk (DPM35_23790, A0A330GM64), DPM35_04970 (A0A330GZ40)
  pyruvate + ATP = phosphoenolpyruvate + ADP + H(+) [RHEA:18157]
